Methylglyoxal degradation in Albimonas pacifica

Class: Secondary metabolite metabolism. Proteins placed by automatic annotation (unreviewed entries).

Sub-pathway: (R)-lactate from methylglyoxal
Step 2 of 2: hydroxyacylglutathione hydrolase (EC 3.1.2.6). Genes: gloB (SAMN05216258_105124, A0A1I3GEQ8)
  an S-(2-hydroxyacyl)glutathione + H2O = a 2-hydroxy carboxylate + glutathione + H(+) [RHEA:21864]
